Protein biosynthesis > translation initiation > pre-initiation complex (PIC) > eIF1 PIC assembly factor
Cyanidioschyzon merolae, MapMan bin assignment (Mercator4 X4, Ensembl Plants 39)

Identifier: 17.3.1.1
Parent bin: Protein biosynthesis > translation initiation > pre-initiation complex (PIC)

Genes assigned to this bin (1):
- CYME_CMT321C (probable eukaryotic translation initiation factor eIF-1)
